# MFRP
Organism: Ovis aries

Ligands in cell-cell communication lists:
C1QTNF5: listed by ConnectomeDB2025; inferred from the human pair; PMID 21810984
ENSOARG00020001975: listed by ConnectomeDB2025; inferred from the human pair; PMID 36178190